L-threonine degradation via oxydo-reductase pathway in Aerolutibacter ruishenii

Class: Amino-acid degradation. Proteins placed by automatic annotation (unreviewed entries).

Sub-pathway: glycine from L-threonine
Step 1 of 2: L-threonine 3-dehydrogenase (EC 1.1.1.103). Genes: tdh (IP93_02394, A0A562LKJ9)
  L-threonine + NAD(+) = (2S)-2-amino-3-oxobutanoate + NADH + H(+) [RHEA:13161]
Step 2 of 2: glycine C-acetyltransferase (EC 2.3.1.29). Genes: kbl (IP93_02393, A0A562LKL6)
  glycine + acetyl-CoA = (2S)-2-amino-3-oxobutanoate + CoA [RHEA:20736]
